# Potri.010G181000 targets (part 1 of 8)

Organism: Populus trichocarpa
Source: PlantRegMap
Method: promoter scan with the factor's binding motif, no further support

Genes with the motif in their promoter (12538):
Potri.001G460500, Potri.002G148000, Potri.019G055700, Potri.005G203800, Potri.002G166000, Potri.012G013600, Potri.005G152200, Potri.008G058500, Potri.018G026100, Potri.005G040300, Potri.001G338000, Potri.010G155000, Potri.003G180500, Potri.001G327100, Potri.003G217800, Potri.008G021400, Potri.005G068500, Potri.010G103900, Potri.008G041400, Potri.016G086300, Potri.018G145800, Potri.006G085700, Potri.010G254700, Potri.005G169000, Potri.006G015700,
Potri.004G063400, Potri.003G083400, Potri.012G026200, Potri.001G268200, Potri.009G116100, Potri.003G157600, Potri.001G287400, Potri.018G014900, Potri.003G212600, Potri.014G136300, Potri.010G208200, Potri.003G076800, Potri.017G074900, Potri.014G029300, Potri.006G073600, Potri.002G027400, Potri.005G030600, Potri.005G170300, Potri.012G039900, Potri.008G005900, Potri.014G195000, Potri.008G046100, Potri.002G240400, Potri.013G080700, Potri.002G123300,
Potri.011G032100, Potri.007G006800, Potri.001G183200, Potri.008G066800, Potri.002G059400, Potri.005G140200, Potri.007G051900, Potri.T031700, Potri.010G057300, Potri.006G015400, Potri.011G116900, Potri.013G020800, Potri.013G062900, Potri.006G075500, Potri.008G124300, Potri.008G219400, Potri.017G100300, Potri.008G118000, Potri.002G136300, Potri.001G052100, Potri.013G098000, Potri.016G032700, Potri.006G152500, Potri.T075000, Potri.013G161700,
Potri.003G190000, Potri.005G206000, Potri.004G047500, Potri.012G144300, Potri.014G175100, Potri.015G035800, Potri.018G080900, Potri.007G085300, Potri.012G081400, Potri.001G118200, Potri.005G074900, Potri.T143300, Potri.001G250000, Potri.006G004000, Potri.003G120500, Potri.009G025300, Potri.005G171700, Potri.003G009600, Potri.017G070400, Potri.012G018100, Potri.008G117700, Potri.010G096400, Potri.010G024500, Potri.006G036300, Potri.011G009900,
Potri.002G129800, Potri.003G148600, Potri.010G113100, Potri.014G096200, Potri.005G083100, Potri.008G128400, Potri.005G202400, Potri.016G028300, Potri.019G081200, Potri.003G053400, Potri.001G150200, Potri.006G261300, Potri.014G080000, Potri.012G030500, Potri.010G132800, Potri.016G003900, Potri.016G086600, Potri.009G133400, Potri.004G219300, Potri.019G075200, Potri.004G043400, Potri.008G037100, Potri.014G140400, Potri.001G435100, Potri.T007500,
Potri.005G025900, Potri.015G054800, Potri.005G210500, Potri.001G212400, Potri.002G180000, Potri.008G220800, Potri.015G085700, Potri.016G049900, Potri.002G082400, Potri.010G221700, Potri.005G072400, Potri.001G445400, Potri.013G111400, Potri.007G063000, Potri.001G412200, Potri.011G021600, Potri.017G012900, Potri.011G004700, Potri.016G043500, Potri.014G042500, Potri.001G198900, Potri.006G244000, Potri.018G042800, Potri.T169900, Potri.006G109600,
Potri.019G003500, Potri.006G132400, Potri.006G280900, Potri.006G097700, Potri.019G023800, Potri.011G009400, Potri.T082600, Potri.003G018400, Potri.006G237600, Potri.016G120600, Potri.005G011400, Potri.014G187500, Potri.005G185100, Potri.011G131700, Potri.012G064300, Potri.012G048600, Potri.001G116600, Potri.002G000800, Potri.009G144000, Potri.011G170000, Potri.007G076500, Potri.001G264600, Potri.005G056500, Potri.005G182400, Potri.010G136600,
Potri.017G154200, Potri.005G078300, Potri.002G040400, Potri.004G059400, Potri.014G183700, Potri.017G003500, Potri.001G256800, Potri.019G019600, Potri.009G103200, Potri.016G039700, Potri.011G092500, Potri.001G255300, Potri.005G185300, Potri.015G096300, Potri.003G139600, Potri.011G133000, Potri.010G238600, Potri.002G201000, Potri.002G074900, Potri.007G002800, Potri.014G006300, Potri.008G149000, Potri.001G147800, Potri.004G012700, Potri.010G034900,
Potri.001G388700, Potri.014G050700, Potri.019G051200, Potri.002G175400, Potri.008G045100, Potri.005G128000, Potri.011G143500, Potri.012G071000, Potri.004G003600, Potri.015G133500, Potri.T091300, Potri.002G093300, Potri.013G128500, Potri.001G182000, Potri.016G008900, Potri.002G251600, Potri.015G128500, Potri.001G072000, Potri.008G150100, Potri.002G218100, Potri.003G210100, Potri.008G214300, Potri.013G054500, Potri.011G137900, Potri.019G080900,
Potri.015G059000, Potri.007G093400, Potri.012G083300, Potri.001G389200, Potri.009G105800, Potri.011G067500, Potri.015G139400, Potri.008G025000, Potri.006G262500, Potri.018G012600, Potri.013G068900, Potri.002G220100, Potri.006G268200, Potri.T148300, Potri.005G106300, Potri.005G054100, Potri.016G085200, Potri.011G111300, Potri.014G063800, Potri.001G065900, Potri.003G051800, Potri.006G210700, Potri.016G109800, Potri.T146500, Potri.014G128800,
Potri.010G099900, Potri.008G093400, Potri.002G204300, Potri.002G176300, Potri.011G023500, Potri.014G166800, Potri.T135200, Potri.011G131800, Potri.002G143300, Potri.003G154600, Potri.006G236200, Potri.002G170900, Potri.006G048800, Potri.001G003800, Potri.018G050700, Potri.001G002700, Potri.011G064300, Potri.017G034800, Potri.018G135000, Potri.004G007500, Potri.T069200, Potri.008G163000, Potri.018G110200, Potri.019G124800, Potri.009G014900,
Potri.010G198400, Potri.001G354500, Potri.003G209000, Potri.005G054900, Potri.017G132400, Potri.016G126100, Potri.009G024400, Potri.009G031100, Potri.016G016500, Potri.006G160800, Potri.004G059600, Potri.001G399600, Potri.005G180500, Potri.011G040300, Potri.007G060200, Potri.014G132700, Potri.016G093200, Potri.009G029600, Potri.002G110200, Potri.001G077300, Potri.010G229000, Potri.002G195200, Potri.T119700, Potri.008G077000, Potri.004G139300,
Potri.008G213200, Potri.003G066100, Potri.009G002900, Potri.014G131400, Potri.012G104600, Potri.014G012300, Potri.002G100300, Potri.001G345500, Potri.017G154800, Potri.013G061100, Potri.015G056300, Potri.001G107200, Potri.016G061700, Potri.018G088800, Potri.007G073500, Potri.002G076700, Potri.008G098500, Potri.004G223900, Potri.018G027300, Potri.016G097800, Potri.002G099800, Potri.006G013500, Potri.004G177500, Potri.010G209200, Potri.001G091300,
Potri.014G016900, Potri.002G223100, Potri.004G058500, Potri.006G186700, Potri.009G013800, Potri.013G101000, Potri.011G117200, Potri.016G085500, Potri.002G231300, Potri.001G396800, Potri.018G006400, Potri.006G185300, Potri.008G007800, Potri.017G019200, Potri.009G034000, Potri.016G050500, Potri.011G072900, Potri.003G037900, Potri.012G046000, Potri.003G115200, Potri.009G161100, Potri.015G042800, Potri.002G109700, Potri.019G040100, Potri.001G309500,
Potri.012G030100, Potri.012G007000, Potri.006G084900, Potri.010G234400, Potri.001G105700, Potri.007G077500, Potri.003G151700, Potri.018G006000, Potri.015G002800, Potri.001G286300, Potri.005G210800, Potri.015G037400, Potri.002G033700, Potri.T096000, Potri.006G058400, Potri.010G119400, Potri.001G108000, Potri.018G015800, Potri.017G091600, Potri.002G219700, Potri.007G021800, Potri.003G163700, Potri.011G108700, Potri.002G220700, Potri.019G026100,
Potri.002G065100, Potri.018G041100, Potri.004G200500, Potri.005G000800, Potri.001G249000, Potri.017G062200, Potri.007G056300, Potri.010G144000, Potri.018G120000, Potri.004G135700, Potri.002G092800, Potri.013G050100, Potri.016G062800, Potri.014G007300, Potri.003G055800, Potri.017G080900, Potri.T098200, Potri.005G119300, Potri.007G106400, Potri.010G150000, Potri.008G117900, Potri.013G053200, Potri.018G116700, Potri.019G036400, Potri.006G013400,
Potri.018G059300, Potri.018G020300, Potri.007G003400, Potri.017G119800, Potri.004G046100, Potri.010G193000, Potri.009G051800, Potri.013G113100, Potri.009G099500, Potri.001G184200, Potri.008G189100, Potri.003G105600, Potri.008G169100, Potri.006G260000, Potri.014G011100, Potri.003G199600, Potri.003G218800, Potri.004G213200, Potri.011G066200, Potri.008G104000, Potri.017G137600, Potri.013G127400, Potri.008G126800, Potri.007G003800, Potri.009G014600,
Potri.001G103300, Potri.002G068000, Potri.004G213900, Potri.010G120700, Potri.006G070900, Potri.008G164400, Potri.008G137200, Potri.013G019000, Potri.013G148000, Potri.011G065400, Potri.016G095900, Potri.011G015500, Potri.004G208600, Potri.005G219700, Potri.010G196700, Potri.008G118200, Potri.002G210300, Potri.019G118300, Potri.010G209800, Potri.003G146200, Potri.003G132200, Potri.016G071700, Potri.001G173800, Potri.008G131800, Potri.019G017300,
Potri.001G403700, Potri.008G001300, Potri.003G184800, Potri.010G083500, Potri.001G416300, Potri.014G064800, Potri.006G068300, Potri.010G042400, Potri.019G088200, Potri.005G227600, Potri.014G132000, Potri.012G139700, Potri.010G241400, Potri.009G048500, Potri.001G439400, Potri.004G098300, Potri.015G000500, Potri.017G099600, Potri.017G047100, Potri.004G201200, Potri.017G148700, Potri.016G033900, Potri.017G016700, Potri.006G011100, Potri.001G149700,
Potri.002G251700, Potri.003G033200, Potri.018G056900, Potri.005G053600, Potri.007G060100, Potri.017G103100, Potri.016G028400, Potri.016G106100, Potri.010G132500, Potri.T128200, Potri.019G076300, Potri.004G164400, Potri.009G117800, Potri.014G006900, Potri.011G150800, Potri.013G066300, Potri.004G169700, Potri.001G439800, Potri.019G133500, Potri.004G106000, Potri.009G135900, Potri.002G198900, Potri.004G209400, Potri.001G280300, Potri.005G089500,
Potri.008G150200, Potri.014G022000, Potri.T070800, Potri.005G191900, Potri.003G147300, Potri.005G129300, Potri.002G032400, Potri.012G117200, Potri.003G132400, Potri.017G093700, Potri.002G103200, Potri.006G072700, Potri.007G144400, Potri.002G036200, Potri.011G150700, Potri.013G132300, Potri.T004500, Potri.008G134000, Potri.001G147000, Potri.010G088300, Potri.001G393400, Potri.004G088600, Potri.002G245100, Potri.006G245000, Potri.011G013800,
Potri.002G141700, Potri.007G133200, Potri.006G071600, Potri.008G095900, Potri.007G109100, Potri.006G134600, Potri.010G240000, Potri.010G181700, Potri.005G100900, Potri.016G083800, Potri.008G001400, Potri.002G076400, Potri.T106400, Potri.014G176500, Potri.001G399100, Potri.008G064100, Potri.002G237100, Potri.002G082300, Potri.006G069400, Potri.014G049800, Potri.001G193000, Potri.011G087000, Potri.005G079700, Potri.005G196200, Potri.005G084800,
Potri.002G036100, Potri.015G012600, Potri.016G067600, Potri.012G051100, Potri.013G060600, Potri.005G077700, Potri.006G056300, Potri.010G008200, Potri.008G158400, Potri.010G222700, Potri.002G133400, Potri.004G093100, Potri.009G057800, Potri.017G106000, Potri.008G003200, Potri.010G040000, Potri.018G066600, Potri.018G013900, Potri.003G137500, Potri.003G100900, Potri.007G094100, Potri.T100800, Potri.001G046700, Potri.010G092300, Potri.005G054600,
Potri.001G470800, Potri.010G200200, Potri.010G223200, Potri.013G074000, Potri.014G008200, Potri.004G125800, Potri.013G018800, Potri.004G003300, Potri.015G049500, Potri.007G089900, Potri.005G232000, Potri.008G128600, Potri.014G081100, Potri.008G148300, Potri.014G084300, Potri.002G222600, Potri.001G262600, Potri.001G072200, Potri.011G058700, Potri.002G147600, Potri.005G065100, Potri.005G226900, Potri.013G076500, Potri.005G053100, Potri.008G059400,
Potri.015G041600, Potri.019G099100, Potri.005G003800, Potri.017G096500, Potri.001G193800, Potri.009G101800, Potri.010G106900, Potri.002G091000, Potri.002G017700, Potri.014G117300, Potri.008G161900, Potri.005G066000, Potri.002G172700, Potri.001G348000, Potri.015G024600, Potri.014G003100, Potri.013G037800, Potri.006G121300, Potri.008G096900, Potri.006G062500, Potri.012G042300, Potri.002G253600, Potri.014G062700, Potri.009G115600, Potri.009G064600,
Potri.012G077900, Potri.011G006800, Potri.016G066200, Potri.010G058200, Potri.007G093200, Potri.002G034500, Potri.004G097200, Potri.016G000900, Potri.004G229400, Potri.006G183400, Potri.016G014400, Potri.012G017000, Potri.005G112600, Potri.009G056000, Potri.004G129500, Potri.T125500, Potri.004G080700, Potri.003G135900, Potri.006G043100, Potri.016G020700, Potri.006G229600, Potri.010G007800, Potri.001G147400, Potri.019G129200, Potri.006G107500,
Potri.015G038700, Potri.009G026600, Potri.012G120400, Potri.005G028900, Potri.001G391300, Potri.013G091400, Potri.013G004000, Potri.015G043700, Potri.008G089100, Potri.006G109400, Potri.014G048700, Potri.016G062000, Potri.002G235900, Potri.001G045600, Potri.005G222700, Potri.010G114600, Potri.016G068600, Potri.011G076800, Potri.017G121200, Potri.014G083200, Potri.007G138200, Potri.004G120000, Potri.004G088100, Potri.006G046700, Potri.012G013500,
Potri.019G013600, Potri.008G025800, Potri.002G232800, Potri.012G104000, Potri.009G065100, Potri.001G026400, Potri.019G066200, Potri.014G144000, Potri.010G044000, Potri.014G130300, Potri.007G082400, Potri.T144700, Potri.011G009800, Potri.T036000, Potri.002G207200, Potri.005G057400, Potri.004G189700, Potri.015G109300, Potri.001G013900, Potri.014G066000, Potri.014G041000, Potri.001G324100, Potri.004G215300, Potri.015G070000, Potri.008G219500,
Potri.010G198800, Potri.002G102900, Potri.002G103400, Potri.003G153600, Potri.019G083000, Potri.012G097700, Potri.005G141500, Potri.006G110500, Potri.017G060800, Potri.001G439500, Potri.003G165800, Potri.001G377400, Potri.001G308100, Potri.015G043600, Potri.005G093700, Potri.009G093600, Potri.015G106100, Potri.006G102200, Potri.005G185200, Potri.007G092300, Potri.004G089100, Potri.001G037800, Potri.005G108300, Potri.006G212800, Potri.004G074900,
Potri.T169100, Potri.016G046200, Potri.015G119900, Potri.006G192100, Potri.009G103400, Potri.014G196700, Potri.005G209400, Potri.019G123100, Potri.003G060900, Potri.003G126300, Potri.016G081800, Potri.018G025600, Potri.010G212600, Potri.001G165100, Potri.T164900, Potri.002G189100, Potri.007G136800, Potri.006G230000, Potri.012G145600, Potri.001G171900, Potri.010G114200, Potri.010G191600, Potri.005G195600, Potri.007G115100, Potri.006G206500,
Potri.009G087200, Potri.011G162000, Potri.001G140500, Potri.001G331700, Potri.013G029600, Potri.008G133300, Potri.018G090300, Potri.014G148500, Potri.008G158100, Potri.005G231500, Potri.001G407300, Potri.006G095000, Potri.001G405100, Potri.001G452900, Potri.014G175700, Potri.001G177000, Potri.008G146700, Potri.017G000400, Potri.011G121500, Potri.006G135200, Potri.001G128200, Potri.016G137300, Potri.019G119300, Potri.004G165600, Potri.017G033400,
Potri.002G052600, Potri.002G197400, Potri.007G143600, Potri.012G040900, Potri.010G242900, Potri.002G089900, Potri.002G062700, Potri.017G007200, Potri.018G070600, Potri.009G012900, Potri.014G142200, Potri.017G002900, Potri.004G049100, Potri.015G016000, Potri.010G200500, Potri.010G086100, Potri.014G023600, Potri.005G206500, Potri.006G071100, Potri.019G043300, Potri.010G117200, Potri.018G014700, Potri.013G078300, Potri.018G065900, Potri.004G071100,
Potri.010G170700, Potri.014G072300, Potri.015G126500, Potri.018G143800, Potri.017G070600, Potri.001G305600, Potri.017G135100, Potri.019G117600, Potri.004G212500, Potri.004G159500, Potri.006G240200, Potri.019G029200, Potri.005G166300, Potri.004G060500, Potri.001G258800, Potri.005G092200, Potri.003G015700, Potri.009G092200, Potri.001G129400, Potri.002G178200, Potri.008G107900, Potri.004G028700, Potri.015G043200, Potri.006G193500, Potri.012G083000,
Potri.009G131600, Potri.001G332900, Potri.018G035500, Potri.012G144200, Potri.004G216200, Potri.003G011000, Potri.005G211100, Potri.001G079300, Potri.007G145200, Potri.011G150600, Potri.004G172500, Potri.004G075700, Potri.010G104700, Potri.013G160100, Potri.006G122200, Potri.011G052700, Potri.006G115700, Potri.013G060300, Potri.012G012000, Potri.010G026300, Potri.001G171700, Potri.005G060100, Potri.007G071800, Potri.T158700, Potri.003G043700,
Potri.005G047100, Potri.001G326100, Potri.008G081800, Potri.004G136800, Potri.015G055200, Potri.013G067900, Potri.014G120000, Potri.008G042900, Potri.006G010900, Potri.015G020900, Potri.015G084900, Potri.006G121900, Potri.001G385200, Potri.008G061000, Potri.019G130000, Potri.004G066700, Potri.001G409600, Potri.007G004900, Potri.014G079400, Potri.009G156800, Potri.018G092900, Potri.002G243600, Potri.013G082200, Potri.017G029300, Potri.005G043200,
Potri.014G057800, Potri.002G079500, Potri.016G013300, Potri.T034600, Potri.004G084900, Potri.010G070100, Potri.016G064400, Potri.004G139100, Potri.005G231100, Potri.005G133400, Potri.003G220200, Potri.019G026400, Potri.003G006700, Potri.009G117200, Potri.006G065800, Potri.018G092300, Potri.001G458100, Potri.004G040400, Potri.003G095000, Potri.002G082600, Potri.001G331500, Potri.003G136600, Potri.001G010400, Potri.001G082700, Potri.001G099400,
Potri.003G133900, Potri.005G196300, Potri.010G104400, Potri.016G105500, Potri.001G299600, Potri.010G186900, Potri.010G013800, Potri.001G371200, Potri.001G311400, Potri.017G063000, Potri.018G031800, Potri.001G328100, Potri.017G118500, Potri.011G050400, Potri.010G016900, Potri.019G045600, Potri.015G129800, Potri.003G023600, Potri.004G025900, Potri.019G052200, Potri.004G146400, Potri.014G001900, Potri.006G180600, Potri.010G088600, Potri.008G124500,
Potri.015G106000, Potri.004G219600, Potri.011G065900, Potri.017G150300, Potri.T166900, Potri.003G076900, Potri.005G158600, Potri.001G258400, Potri.008G019700, Potri.003G102700, Potri.001G370000, Potri.006G004200, Potri.010G093000, Potri.010G157500, Potri.009G023300, Potri.001G372100, Potri.010G243500, Potri.001G290800, Potri.001G185400, Potri.002G180400, Potri.006G109200, Potri.T063900, Potri.008G171800, Potri.003G068700, Potri.014G099400,
Potri.002G161200, Potri.004G122700, Potri.006G117700, Potri.008G105100, Potri.017G134500, Potri.013G096000, Potri.011G054500, Potri.T157200, Potri.017G056000, Potri.010G007100, Potri.002G042200, Potri.001G178500, Potri.008G119800, Potri.006G234500, Potri.002G003800, Potri.010G059000, Potri.005G085500, Potri.005G002300, Potri.007G075800, Potri.001G236800, Potri.008G205600, Potri.003G097800, Potri.005G178300, Potri.019G085400, Potri.011G150200,
Potri.002G159800, Potri.001G036600, Potri.015G018700, Potri.001G324000, Potri.013G126300, Potri.001G352900, Potri.012G066400, Potri.006G114300, Potri.003G122800, Potri.011G046800, Potri.019G074100, Potri.010G040800, Potri.011G140600, Potri.012G106100, Potri.015G060300, Potri.002G095500, Potri.001G185000, Potri.009G044100, Potri.018G091400, Potri.003G150800, Potri.002G209600, Potri.016G000300, Potri.003G166300, Potri.010G159100, Potri.011G064900,
Potri.003G154500, Potri.010G069400, Potri.017G094000, Potri.004G075400, Potri.016G044100, Potri.008G075800, Potri.016G065700, Potri.017G027800, Potri.018G058500, Potri.018G092100, Potri.004G235200, Potri.003G054800, Potri.003G081300, Potri.016G033300, Potri.013G128900, Potri.007G099900, Potri.008G172500, Potri.001G345700, Potri.013G059800, Potri.008G197500, Potri.003G177200, Potri.004G037900, Potri.001G115600, Potri.016G001100, Potri.013G087200,
Potri.016G144000, Potri.013G070100, Potri.004G068800, Potri.016G007400, Potri.014G104800, Potri.011G070800, Potri.011G125200, Potri.001G205400, Potri.012G010100, Potri.015G064700, Potri.001G397400, Potri.004G170000, Potri.003G165100, Potri.006G112700, Potri.012G085500, Potri.011G101700, Potri.001G407500, Potri.010G199200, Potri.001G271700, Potri.008G018300, Potri.004G043800, Potri.002G243000, Potri.005G128600, Potri.002G255100, Potri.008G147800,
Potri.001G102600, Potri.013G043000, Potri.018G117700, Potri.001G104300, Potri.013G000400, Potri.010G159500, Potri.018G013700, Potri.001G375900, Potri.011G030100, Potri.012G051300, Potri.005G138900, Potri.006G041100, Potri.005G092400, Potri.016G032100, Potri.001G354300, Potri.014G013600, Potri.018G063700, Potri.002G119100, Potri.002G106700, Potri.009G137700, Potri.017G046000, Potri.004G132900, Potri.013G020600, Potri.007G144200, Potri.006G127300,
Potri.003G000700, Potri.005G103900, Potri.010G115600, Potri.015G059700, Potri.007G083700, Potri.011G054400, Potri.010G181900, Potri.019G128700, Potri.T089000, Potri.019G056700, Potri.016G019700, Potri.019G011300, Potri.002G023000, Potri.005G034200, Potri.007G071200, Potri.018G141000, Potri.010G179700, Potri.010G101400, Potri.010G203600, Potri.003G113400, Potri.T033800, Potri.009G154600, Potri.003G086600, Potri.010G048000, Potri.001G427700,
Potri.002G226200, Potri.010G188500, Potri.016G056300, Potri.002G039200, Potri.013G043500, Potri.T139500, Potri.001G465300, Potri.010G174100, Potri.013G080500, Potri.001G427600, Potri.016G065000, Potri.001G038600, Potri.001G272300, Potri.001G291800, Potri.010G014000, Potri.015G045700, Potri.012G070200, Potri.016G101000, Potri.013G052700, Potri.006G148300, Potri.019G105600, Potri.001G464700, Potri.001G239900, Potri.003G024600, Potri.012G004400,
Potri.009G035100, Potri.001G226900, Potri.005G160800, Potri.001G152600, Potri.002G067200, Potri.015G009500, Potri.018G100600, Potri.017G023900, Potri.015G113900, Potri.005G139400, Potri.010G086600, Potri.014G014900, Potri.007G060400, Potri.006G149800, Potri.001G025000, Potri.006G035900, Potri.010G005400, Potri.006G201900, Potri.007G139400, Potri.005G105600, Potri.016G023900, Potri.001G136200, Potri.001G286700, Potri.010G066000, Potri.001G018900,
Potri.005G200500, Potri.014G146500, Potri.016G002300, Potri.015G134200, Potri.002G098800, Potri.001G116100, Potri.001G472600, Potri.005G034900, Potri.013G116500, Potri.015G034100, Potri.T022000, Potri.003G149000, Potri.001G149000, Potri.005G157100, Potri.015G084000, Potri.018G090800, Potri.019G127700, Potri.001G335200, Potri.009G083200, Potri.006G198900, Potri.002G079200, Potri.018G073000, Potri.004G023300, Potri.014G152900, Potri.004G047000,
Potri.005G080400, Potri.005G133700, Potri.001G385400, Potri.001G458300, Potri.005G085400, Potri.016G094300, Potri.002G213500, Potri.007G117100, Potri.002G108200, Potri.001G222500, Potri.006G262800, Potri.001G284300, Potri.009G084800, Potri.008G050000, Potri.T164200, Potri.017G039100, Potri.017G104400, Potri.018G031700, Potri.017G074600, Potri.004G222900, Potri.017G017500, Potri.001G448100, Potri.001G383100, Potri.014G104600, Potri.005G204100,
Potri.004G232000, Potri.014G180000, Potri.011G008700, Potri.003G022800, Potri.009G102100, Potri.010G067600, Potri.001G150500, Potri.012G005400, Potri.010G011200, Potri.001G312400, Potri.013G153700, Potri.006G174200, Potri.010G164000, Potri.002G059000, Potri.001G055000, Potri.004G050500, Potri.014G190400, Potri.T104200, Potri.005G055400, Potri.006G229300, Potri.009G096400, Potri.017G136000, Potri.006G136400, Potri.007G122400, Potri.003G124000,
Potri.005G087200, Potri.001G093700, Potri.004G228200, Potri.018G096700, Potri.006G081800, Potri.002G161900, Potri.013G121600, Potri.001G382300, Potri.003G049100, Potri.019G047600, Potri.019G001000, Potri.013G064500, Potri.009G079600, Potri.005G254800, Potri.004G126400, Potri.015G119100, Potri.010G006200, Potri.008G013500, Potri.T003100, Potri.018G013800, Potri.006G260800, Potri.005G046100, Potri.014G068800, Potri.010G238300, Potri.002G091500,
Potri.001G241000, Potri.005G101600, Potri.016G003400, Potri.004G030800, Potri.002G179100, Potri.005G070900, Potri.009G056600, Potri.008G076000, Potri.007G030400, Potri.T070700, Potri.015G066500, Potri.002G052000, Potri.001G023400, Potri.001G095100, Potri.018G097200, Potri.002G038800, Potri.T011900, Potri.006G070700, Potri.006G160600, Potri.002G207500, Potri.014G091000, Potri.012G067500, Potri.002G022000, Potri.004G002800, Potri.002G209800,
Potri.007G118700, Potri.015G019100, Potri.012G082100, Potri.002G018400, Potri.009G054900, Potri.005G063500, Potri.010G088100, Potri.005G260100, Potri.014G155200, Potri.001G471200, Potri.008G061500, Potri.001G176300, Potri.006G083500, Potri.010G168200, Potri.015G096400, Potri.T137500, Potri.001G218300, Potri.007G102300, Potri.001G303000, Potri.017G072700, Potri.017G116300, Potri.009G115300, Potri.005G020400, Potri.008G007000, Potri.003G105000,
Potri.001G119900, Potri.010G186500, Potri.008G082400, Potri.010G123900, Potri.009G093400, Potri.014G088200, Potri.003G004300, Potri.010G125000, Potri.005G236400, Potri.008G226100, Potri.005G068600, Potri.T034000, Potri.001G263600, Potri.004G061100, Potri.004G002600, Potri.010G028700, Potri.005G202500, Potri.002G035700, Potri.003G096600, Potri.T111100, Potri.016G032300, Potri.006G004700, Potri.009G113900, Potri.003G077800, Potri.003G112100,
Potri.001G302600, Potri.001G452200, Potri.008G167700, Potri.017G040700, Potri.004G208400, Potri.017G146700, Potri.010G131000, Potri.004G044400, Potri.002G201600, Potri.010G019800, Potri.015G077800, Potri.012G038800, Potri.012G036200, Potri.004G139800, Potri.005G099000, Potri.009G123400, Potri.003G136400, Potri.016G093500, Potri.007G039000, Potri.008G044500, Potri.007G091300, Potri.019G029100, Potri.001G030800, Potri.002G120500, Potri.013G024000,
Potri.012G089900, Potri.003G048700, Potri.007G000500, Potri.006G030700, Potri.001G361700, Potri.014G086800, Potri.002G190600, Potri.017G049200, Potri.T145200, Potri.007G001100, Potri.001G313700, Potri.014G004700, Potri.006G186000, Potri.014G027000, Potri.014G015000, Potri.006G076600, Potri.002G260400, Potri.009G080900, Potri.001G347900, Potri.005G176800, Potri.008G001600, Potri.001G337300, Potri.014G129100, Potri.014G157000, Potri.005G123900,
Potri.013G086500, Potri.011G068300, Potri.014G120500, Potri.009G120000, Potri.005G215200, Potri.019G021200, Potri.018G121400, Potri.009G080300, Potri.013G040100, Potri.016G111200, Potri.019G095900, Potri.007G126000, Potri.010G136200, Potri.016G096500, Potri.006G263300, Potri.018G022300, Potri.005G128800, Potri.013G114500, Potri.005G239700, Potri.003G070800, Potri.002G259200, Potri.009G138500, Potri.009G104700, Potri.002G065400, Potri.013G074300,
Potri.015G072500, Potri.T023900, Potri.010G069500, Potri.014G045500, Potri.T140500, Potri.003G047200, Potri.014G022100, Potri.013G036000, Potri.004G019900, Potri.018G003100, Potri.013G044800, Potri.003G008800, Potri.019G099800, Potri.004G229800, Potri.010G039900, Potri.006G217600, Potri.001G225200, Potri.006G227200, Potri.002G061200, Potri.019G127000, Potri.005G130200, Potri.001G342900, Potri.019G103300, Potri.002G086300, Potri.012G058200,
Potri.016G099200, Potri.010G160000, Potri.001G280600, Potri.002G056300, Potri.009G107600, Potri.003G103300, Potri.015G077900, Potri.001G222200, Potri.014G035100, Potri.001G384300, Potri.001G391900, Potri.004G049600, Potri.018G018100, Potri.010G203700, Potri.009G016000, Potri.001G234200, Potri.015G138900, Potri.012G011600, Potri.005G150400, Potri.008G144400, Potri.006G140000, Potri.002G192600, Potri.004G131700, Potri.006G048900, Potri.009G059200,
Potri.008G213900, Potri.005G171300, Potri.011G122800, Potri.018G135500, Potri.014G040700, Potri.005G077100, Potri.005G031400, Potri.007G070400, Potri.011G106800, Potri.008G050400, Potri.005G220400, Potri.019G084200, Potri.004G152100, Potri.011G128400, Potri.002G010700, Potri.011G056200, Potri.006G242600, Potri.004G122600, Potri.010G151800, Potri.015G003000, Potri.008G166700, Potri.011G102700, Potri.009G134500, Potri.001G092200, Potri.001G307900,
Potri.011G006700, Potri.006G093900, Potri.013G021900, Potri.010G244400, Potri.004G142100, Potri.001G296800, Potri.004G075300, Potri.007G098700, Potri.011G121300, Potri.007G054400, Potri.013G078000, Potri.005G030200, Potri.015G108100, Potri.010G125600, Potri.012G010300, Potri.014G038900, Potri.001G066000, Potri.002G061300, Potri.T069900, Potri.017G018900, Potri.003G157500, Potri.002G037700, Potri.012G027400, Potri.006G052000, Potri.001G375800,
Potri.014G127700, Potri.012G039200, Potri.017G048300, Potri.010G042300, Potri.010G129300, Potri.007G028300, Potri.018G024200, Potri.006G095200, Potri.008G067400, Potri.005G098100, Potri.012G058400, Potri.006G189500, Potri.013G010700, Potri.009G113300, Potri.002G235800, Potri.016G030500, Potri.001G216000, Potri.002G185400, Potri.006G132900, Potri.003G035900, Potri.015G081800, Potri.011G003200, Potri.016G002200, Potri.018G077000, Potri.011G047300,
Potri.006G035500, Potri.005G075100, Potri.013G130400, Potri.006G249500, Potri.T155400, Potri.008G052700, Potri.014G140700, Potri.T110900, Potri.002G250700, Potri.001G027400, Potri.006G158100, Potri.015G079500, Potri.017G062300, Potri.009G033200, Potri.002G228100, Potri.005G204800, Potri.010G066200, Potri.008G221600, Potri.004G020700, Potri.018G004800, Potri.006G033500, Potri.009G153300, Potri.007G008900, Potri.016G077600, Potri.006G153100,
Potri.009G058500, Potri.006G261900, Potri.001G278400, Potri.008G142500, Potri.015G081600, Potri.014G085200, Potri.017G123900, Potri.001G254400, Potri.001G282400, Potri.001G264300, Potri.001G085600, Potri.001G065600, Potri.001G231000, Potri.016G002600, Potri.005G196700, Potri.012G122700, Potri.004G103200, Potri.019G048900, Potri.017G054300, Potri.011G043900, Potri.016G072000, Potri.003G179800, Potri.006G001100, Potri.007G141800, Potri.011G136900
